# Lipid metabolism > sphingolipid biosynthesis > serine C-palmitoyltransferase complex > catalytic subunit LCB1

Organism: Selaginella moellendorffii
Source: MapMan bin assignment (PLAZA 5.0)

Genes assigned to this bin (1):
- SMO361G0305

Identifier: 5.4.1.1
Parent bin: Lipid metabolism > sphingolipid biosynthesis > serine C-palmitoyltransferase complex
